Glycerol degradation via glycerol kinase pathway in Bacillus zhangzhouensis

Class: Polyol metabolism. Proteins placed by automatic annotation (unreviewed entries).

Sub-pathway: sn-glycerol 3-phosphate from glycerol
Step 1 of 1: glycerol kinase (EC 2.7.1.30). Genes: glpK (BA70_02420, A0A081LAX7)
  glycerol + ATP = sn-glycerol 3-phosphate + ADP + H(+) [RHEA:21644]

Sub-pathway: glycerone phosphate from sn-glycerol 3-phosphate (anaerobic route)
Step 1 of 1: glycerol-3-phosphate dehydrogenase (EC 1.1.5.3). Genes: BA70_02415 (A0A081LAX6)
  a quinone + sn-glycerol 3-phosphate = dihydroxyacetone phosphate + a quinol [RHEA:18977]
